APC/C:Cdc20 mediated degradation of Cyclin B

Organism: Gallus gallus
Source: Reactome R-GGA-174048; GO: anaphase-promoting complex-dependent catabolic process (GO:0031145)

Inferred computationally, by protein orthology, from the curated human pathway; names of forms and residue numbers follow that pathway's proteins.

PMID: 12070128, 11285280

Part of: APC/C:Cdc20 mediated degradation of mitotic proteins

Steps in order:

1. Ubiquitination of Cyclin B by phospho-APC/C:Cdc20 complex
Cdc20:phospho-APC/C:Cyclin B:Cdc2 complex + 4 ubiquitin → multiubiquitinated Cyclin B:Cdc2:Cdc20:phospho-APC/C complex
Compartment: cytosol
Catalyst: Cdc20:phospho-APC/C:Cyclin B:Cdc2 complex, ubiquitin-protein transferase activity (active unit: phosphorylated anaphase promoting complex (APC/C)) (EC 6.3.2.19)
Where:
  Cdc20:phospho-APC/C:Cyclin B:Cdc2 complex = complex of CCNB1:p-T161-CDK1, CDC20:p-APC/C
  CCNB1:p-T161-CDK1 = complex of Ghost homologue of CCNB1, p-T161-CDK1
  p-T161-CDK1: with O-phospho-L-threonine at 161
  CDC20:p-APC/C = complex of CDC20 (RCJMB04_30l16), phosphorylated anaphase promoting complex (APC/C)
  phosphorylated anaphase promoting complex (APC/C) = complex of Ghost homologue of UBE2C, CDC27, ANAPC2, UBE2D1, CDC16, ANAPC1, ANAPC5, Ghost homologue of ANAPC11, UBE2E1, ANAPC4, ANAPC16, ANAPC7, CDC26, CDC23, Ghost homologue of ANAPC15, Ghost homologue of UBE2S, ANAPC10
  ubiquitin = any of UBA52(1-76), ubiquitin (RPS27A), RPS27A(1-76)
  multiubiquitinated Cyclin B:Cdc2:Cdc20:phospho-APC/C complex = complex of Cdc20:phospho-APC/C:Cyclin B:Cdc2 complex, 4 ubiquitin
PMID: 11285280
Next: step 2

2. Degradation of multiubiquitinated Cyclin B
multiubiquitinated Cyclin B:Cdc2:Cdc20:phospho-APC/C complex → p-T161-CDK1 + 4 ubiquitin + CDC20:p-APC/C
Compartment: cytosol
PMID: 11285280
Leads on, in another pathway, to: Dissociation of Cdc20 from APC/C complex (in Conversion from APC/C:Cdc20 to APC/C:Cdh1 in late anaphase)

Genes (17): ANAPC1, ANAPC10, ANAPC16, ANAPC2, ANAPC4, ANAPC5, ANAPC7, CDC16, CDC23, CDC26, CDC27, CDK1, RCJMB04_30l16, RPS27A, UBA52, UBE2D1, UBE2E1